Murein Biosynthesis in Shewanella frigidimarina NCIMB 400
Subsystem of EMBL GEMs Shewanella frigidimarina NCIMB 400, a genome-scale metabolic model of Shewanella frigidimarina NCIMB 400. It holds 12 reactions and 8 genes.
The model file names no subsystems; reactions are grouped by the subsystem or pathway that their identifiers have in BiGG, VMH, KEGG or MetaCyc, so a group may be only a fragment of its pathway.

reaction | equation | compartment | EC | gene rule | PMID
MDDCP5pp: Murein D,D-carboxypeptidase (murein5p3p) (periplasm) | H2O + Two linked disacharide pentapeptide and tripeptide murein units (uncrosslinked, middle of chain) -> D-Alanine + Two linked disacharide tetrapeptide and tripeptide murein units (uncrosslinked, middle of chain) | periplasm | 3.4.16.4 | WP_011637381.1 or WP_086019788.1 | -
MPTG: Murein polymerizing transglycosylase | 2 Undecaprenyl-diphospho-N-acetylmuramoyl-(N-acetylglucosamine)-L-ala-D-glu-meso-2,6-diaminopimeloyl-D-ala-D-ala [cytosol] -> 2 H+ [cytosol] + 2 Undecaprenyl diphosphate [cytosol] + Two linked disacharide pentapeptide murein units (uncrosslinked, middle of chain) [periplasm] | several | - | WP_011635859.1 or mrcB [WP_011638709_1] or mtgA [WP_011638986_1] or (WP_011635859.1 and murJ [WP_041413149_1]) or (mrcB [WP_011638709_1] and murJ [WP_041413149_1]) | -
MCTP1App: Murein crosslinking transpeptidase 1A:(A2pm->D-ala) (periplasm) | Two linked disacharide pentapeptide murein units (uncrosslinked, middle of chain) -> D-Alanine + Two disacharide linked murein units, pentapeptide crosslinked tetrapeptide (A2pm->D-ala) (middle of chain) | periplasm | - | WP_011635859.1 or mrdA [WP_011636182_1] or mrcB [WP_011638709_1] or SFRI_RS19605 [WP_011639220_1] | -
MDDCP1pp: Murein D,D-carboxypeptidase (murein5px4p) (periplasm) | H2O + Two disacharide linked murein units, pentapeptide crosslinked tetrapeptide (A2pm->D-ala) (middle of chain) -> D-Alanine + Two disacharide linked murein units, tetrapeptide corsslinked tetrapeptide (A2pm->D-ala) (middle of chain) | periplasm | 3.4.16.4 | WP_011637381.1 or WP_086019788.1 | -
MLDCP1App: Murein L,D-carboxypeptidase (murein5px4p) (periplasm) | H2O + Two disacharide linked murein units, pentapeptide crosslinked tetrapeptide (A2pm->D-ala) (middle of chain) -> D-Alanyl-D-alanine + Two disacharide linked murein units, tripeptide crosslinked tetrapeptide (A2pm->D-ala) (middle of chain) | periplasm | 3.4.17.13 | - | -
MCTP1Bpp: Murein crosslinking transpeptidase 1B:(A2pm->A2pm) (periplasm) | Two linked disacharide pentapeptide murein units (uncrosslinked, middle of chain) -> D-Alanyl-D-alanine + Two disacharide linked murein units, pentapeptide corsslinked tripeptide (A2pm->A2pm) (middle of chain) | periplasm | - | WP_011635859.1 or mrcB [WP_011638709_1] | -
MLDCP3App: Murein L,D-carboxypeptidase (murein5px3p) (periplasm) | H2O + Two disacharide linked murein units, pentapeptide corsslinked tripeptide (A2pm->A2pm) (middle of chain) -> D-Alanyl-D-alanine + Two disacharide linked murein units, tripeptide crosslinked tripeptide (A2pm->A2pm) (middle of chain) | periplasm | 3.4.17.13 | - | -
MDDCP3pp: Murein D,D-carboxypeptidase (murein5p5p) (periplasm) | H2O + Two linked disacharide pentapeptide murein units (uncrosslinked, middle of chain) -> D-Alanine + Two linked disacharide pentapeptide and tetrapeptide murein units (uncrosslinked, middle of chain) | periplasm | 3.4.16.4 | WP_011637381.1 or WP_086019788.1 | -
MDDCP4pp: Murein D,D-carboxypeptidase (murein5p4p) (periplasm) | H2O + Two linked disacharide pentapeptide and tetrapeptide murein units (uncrosslinked, middle of chain) -> D-Alanine + Two linked disacharide tetrapeptide murein units (uncrosslinked, middle of chain) | periplasm | 3.4.16.4 | WP_011637381.1 or WP_086019788.1 | -
MPTG2: Murein polymerizing transglycosylase 2 (three linked units) | Undecaprenyl-diphospho-N-acetylmuramoyl-(N-acetylglucosamine)-L-ala-D-glu-meso-2,6-diaminopimeloyl-D-ala-D-ala [cytosol] + Two linked disacharide pentapeptide murein units (uncrosslinked, middle of chain) [periplasm] -> H+ [cytosol] + Undecaprenyl diphosphate [cytosol] + Three linked disacharide pentapeptide murein units (uncrosslinked, middle of chain) [periplasm] | several | - | WP_011635859.1 or mrcB [WP_011638709_1] or mtgA [WP_011638986_1] or (WP_011635859.1 and murJ [WP_041413149_1]) or (mrcB [WP_011638709_1] and murJ [WP_041413149_1]) | -
MCTP2App: Murein crosslinking transpeptidase 1A:(A2pm->D-ala) (periplasm) | Three linked disacharide pentapeptide murein units (uncrosslinked, middle of chain) -> 2 D-Alanine + Three disacharide linked murein units (pentapeptide crosslinked tetrapeptide (A2pm->D-ala) tetrapeptide corsslinked tetrapeptide (A2pm->D-ala)) (middle of chain) | periplasm | - | WP_011635859.1 or mrdA [WP_011636182_1] or mrcB [WP_011638709_1] or SFRI_RS19605 [WP_011639220_1] | -
MDDCP2pp: Murein D,D-carboxypeptidase (murein5px4px4p) (periplasm) | H2O + Three disacharide linked murein units (pentapeptide crosslinked tetrapeptide (A2pm->D-ala) tetrapeptide corsslinked tetrapeptide (A2pm->D-ala)) (middle of chain) -> D-Alanine + Three disacharide linked murein units (tetrapeptide crosslinked tetrapeptide (A2pm->D-ala) & tetrapeptide corsslinked tetrapeptide (A2pm->D-ala)) (middle of chain) | periplasm | 3.4.16.4 | WP_011637381.1 or WP_086019788.1 | -